MapMan bin: RNA biosynthesis > transcriptional regulation > GRF-GIF transcription factor complex
Species: Amborella trichopoda
Database: MapMan bin assignment (PLAZA 5.0)
Identifier: 15.5.50
Parent bin: RNA biosynthesis > transcriptional regulation
Child terms with annotated genes: RNA biosynthesis > transcriptional regulation > GRF-GIF transcription factor complex > component GRF (7); RNA biosynthesis > transcriptional regulation > GRF-GIF transcription factor complex > cofactor component GIF (2)

RNA biosynthesis > transcriptional regulation > GRF-GIF transcription factor complex > component GRF (7):
- ATR0579G065
- ATR0598G303
- ATR0691G018
- ATR0739G131
- ATR0757G059
- ATR0820G058
- ATR0829G215

RNA biosynthesis > transcriptional regulation > GRF-GIF transcription factor complex > cofactor component GIF (2):
ATR0090G014 ATR1125G089
